Phytohormone action > auxin > biosynthesis > indole-3-pyruvic acid (IPyA) pathway > tryptophan aminotransferase
Triticum dicoccoides, MapMan bin assignment (PLAZA 5.0)

Identifier: 11.2.1.1.1
Parent bin: Phytohormone action > auxin > biosynthesis > indole-3-pyruvic acid (IPyA) pathway

Genes assigned to this bin (8):
- LOC119269591 (tryptophan aminotransferase-related protein 1-like)
- LOC119267093 (tryptophan aminotransferase-related protein 2-like)
- TRIDC1AG014260
- LOC119341237 (tryptophan aminotransferase-related protein 2-like)
- TRIDC1BG019890
- LOC119328059 (tryptophan aminotransferase-related protein 1-like)
- LOC119274926 (tryptophan aminotransferase-related protein 2-like)
- LOC119276949 (tryptophan aminotransferase-related protein 2-like)
